Homologous recombination - Methanococcus vannielii
KEGG pathway mvn03440
Organism: Methanococcus vannielii (Prokaryotes > Archaea > Methanobacteriota > Methanococcus)
Genes are placed on KEGG's reference pathway by orthology. The organism may not use every step.
Class: Genetic Information Processing > Replication and repair

Homologous recombination (HR) is essential for the accurate repair of DNA double-strand breaks (DSBs), potentially lethal lesions. HR takes place in the late S-G2 phase of the cell cycle and involves the generation of a single-stranded region of DNA, followed by strand invasion, formation of a Holliday junction, DNA synthesis using the intact strand as a template, branch migration and resolution. It is investigated that RecA/Rad51 family proteins play a central role. The breast cancer susceptibility protein Brca2 and the RecQ helicase BLM (Bloom syndrome mutated) are tumor suppressors that maintain genome integrity, at least in part, through HR.

## Genes
* Mevan_0982: phosphoesterase RecJ domain protein [K07462; EC 3.1.-.-]
* Mevan_1701: phosphoesterase RecJ domain protein [K07462; EC 3.1.-.-]
* Mevan_0081: putative transcriptional regulator [K03655; EC 5.6.2.4]
* Mevan_0029: Exonuclease RNase T and DNA polymerase III [K02342; EC 2.7.7.7]
* Mevan_0355: nucleic acid binding OB-fold tRNA/helicase-type [K07466]
